Organism: Mesorhizobium muleiense. Proteins placed by automatic annotation (unreviewed entries).

Sub-pathway: 3,4-dihydroxybenzoate from 3-dehydroquinate
Step 2 of 2: 3-dehydroshikimate dehydratase (EC 4.2.1.118). Genes: SAMN05428953_11110 (A0A1G8YLS0)
  3-dehydroshikimate = 3,4-dihydroxybenzoate + H2O [RHEA:24848]

Pathway: 3,4-dihydroxybenzoate biosynthesis (aromatic compound metabolism) in Mesorhizobium muleiense.
